Organism: Homo sapiens
Evidence: text mining, prediction, high-throughput screens or automatic expansion of pathway diagrams; not curated as such by hand

Text-mined or predicted regulation:
1. DBP (D site-binding protein) induces transcription of [this gene product] [ExTRI; PMID 10073576]
2. HLF (Transcription factor HLF) induces transcription of [this gene product] [ExTRI; PMID 10073576]
3. Transcription factors without a cited paper, each regulates transcription of [this gene product]: ETS1, STAT1 [PAZAR, DoRothEA confidence D]

Intercellular roles and location: intracellular, plasma membrane transmembrane, transmembrane, transmembrane predicted

Target: JTB
Identifier: O76095
Protein name: Protein JTB